A KEGG organism pathway
Organism: Prescottella defluvii (Prokaryotes > Bacteria > Actinomycetota > Prescottella)
Projected from a reference pathway through KEGG orthologs, so not all of it need apply to this organism.
Only part of this genome's gene assignments is listed here.

Reaction sequence 1 (genes listed for only part of it):
(1) D-Glucose 1-phosphate => dTDP-glucose. Reaction R02328.
(2) dTDP-glucose => dTDP-4-oxo-6-deoxy-D-glucose. dTDP-glucose <=> dTDP-4-oxo-6-deoxy-D-glucose + H2O (R06513, EC 4.2.1.46). Catalysed by dTDP-glucose 4,6-dehydratase: P9209_01995.
(3) dTDP-4-oxo-6-deoxy-D-glucose <=> dTDP-4-dehydro-beta-L-rhamnose (R06514, EC 5.1.3.13). Catalysed by dTDP-4-dehydrorhamnose 3,5-epimerase: rfbC (P9209_02010).
(4) dTDP-4-dehydro-beta-L-rhamnose => dTDP-L-rhamnose. dTDP-L-rhamnose + NADP+ <=> dTDP-4-dehydro-beta-L-rhamnose + NADPH + H+ (R02777, EC 1.1.1.133). Catalysed by dTDP-4-dehydrorhamnose reductase: rfbD (P9209_11830).

The pathway described above: Polyketide sugar unit biosynthesis - Prescottella defluvii
KEGG pathway pdef00523
Class: Metabolism > Metabolism of terpenoids and polyketides
